A KEGG organism pathway
Organism: Arcticibacterium luteifluviistationis (Prokaryotes > Bacteria > Bacteroidota > Arcticibacterium)
The steps and any description are KEGG's general ones. This genome's genes are matched to them by orthology.

## Reaction sequence 1
1) Pyruvate + Thiamin diphosphate => 2-(alpha-Hydroxyethyl)thiamine diphosphate. Pyruvate + Thiamin diphosphate <=> 2-(alpha-Hydroxyethyl)thiamine diphosphate + CO2 (R00014, EC 1.2.4.1). Catalysed by pyruvate dehydrogenase E1 component subunit alpha: pdhA (DJ013_16710); pyruvate dehydrogenase E1 component subunit beta: DJ013_05305.
2) 2-(alpha-Hydroxyethyl)thiamine diphosphate + Enzyme N6-(lipoyl)lysine <=> [Dihydrolipoyllysine-residue acetyltransferase] S-acetyldihydrolipoyllysine + Thiamin diphosphate (R03270, EC 1.2.4.1). Catalysed by pyruvate dehydrogenase E1 component subunit alpha: pdhA; pyruvate dehydrogenase E1 component subunit beta: DJ013_05305.
3) [Dihydrolipoyllysine-residue acetyltransferase] S-acetyldihydrolipoyllysine => Acetyl-CoA + Enzyme N6-(dihydrolipoyl)lysine. Acetyl-CoA + Enzyme N6-(dihydrolipoyl)lysine <=> CoA + [Dihydrolipoyllysine-residue acetyltransferase] S-acetyldihydrolipoyllysine (R02569, EC 2.3.1.12). Catalysed by pyruvate dehydrogenase E2 component (dihydrolipoyllysine-residue acetyltransferase): DJ013_04715.
* Alternative to steps 1-3: Pyruvate => Acetyl-CoA. Pyruvate + CoA + NAD+ <=> Acetyl-CoA + CO2 + NADH + H+ (R00209, EC 1.2.1.104). Catalysed by pyruvate dehydrogenase E1 component subunit alpha: pdhA; pyruvate dehydrogenase E1 component subunit beta: DJ013_05305; dihydrolipoyl dehydrogenase: lpdA (DJ013_08160), lpdA (DJ013_16530); pyruvate dehydrogenase E2 component (dihydrolipoyllysine-residue acetyltransferase): DJ013_04715.
4) Enzyme N6-(dihydrolipoyl)lysine <=> Enzyme N6-(lipoyl)lysine. Enzyme N6-(dihydrolipoyl)lysine + NAD+ <=> Enzyme N6-(lipoyl)lysine + NADH + H+ (R07618, EC 1.8.1.4). Catalysed by dihydrolipoyl dehydrogenase: lpdA.

## Reaction sequence 2
1) Octanoyl-[acp] => [Lipoyl-carrier protein E2]-N6-octanoyl-L-lysine. Octanoyl-[acp] + Lipoyl-carrier protein E2 <=> [Lipoyl-carrier protein E2]-N6-octanoyl-L-lysine + Acyl-carrier protein (R12427, EC 2.3.1.181). Catalysed by lipoyl(octanoyl) transferase: DJ013_17220.
2) [Lipoyl-carrier protein E2]-N6-octanoyl-L-lysine => Enzyme N6-(dihydrolipoyl)lysine. [Lipoyl-carrier protein E2]-N6-octanoyl-L-lysine + [Fe-S] cluster scaffold protein carrying a [4Fe-4S]2+ cluster + 2 S-Adenosyl-L-methionine + 2 Reduced [2Fe-2S] ferredoxin + 8 H+ <=> Enzyme N6-(dihydrolipoyl)lysine + [Fe-S] cluster scaffold protein + 2 Hydrogen sulfide + 4 Fe2+ + 2 L-Methionine + 2 5'-Deoxyadenosine + 2 Oxidized [2Fe-2S] ferredoxin (R12423, EC 2.8.1.8). Catalysed by lipoyl synthase: lipA (DJ013_06495).
3) From the substrate of step 1: Octanoyl-[acp] => [Glycine cleavage system H]-N6-octanoyl-L-lysine. Octanoyl-[acp] + Glycine cleavage system H <=> [Glycine cleavage system H]-N6-octanoyl-L-lysine + Acyl-carrier protein (R12428, EC 2.3.1.181). Catalysed by lipoyl(octanoyl) transferase: DJ013_17220.
4) [Glycine cleavage system H]-N6-octanoyl-L-lysine => Dihydrolipoylprotein. [Glycine cleavage system H]-N6-octanoyl-L-lysine + [Fe-S] cluster scaffold protein carrying a [4Fe-4S]2+ cluster + 2 S-Adenosyl-L-methionine + 2 Reduced [2Fe-2S] ferredoxin + 8 H+ <=> Dihydrolipoylprotein + [Fe-S] cluster scaffold protein + 2 Hydrogen sulfide + 4 Fe2+ + 2 L-Methionine + 2 5'-Deoxyadenosine + 2 Oxidized [2Fe-2S] ferredoxin (R12424, EC 2.8.1.8). Catalysed by lipoyl synthase: lipA.

## Reaction sequence 3
1) Glycine + Lipoylprotein <=> [Protein]-S8-aminomethyldihydrolipoyllysine + CO2 (R03425, EC 1.4.4.2). Catalysed by glycine cleavage system P protein (glycine dehydrogenase): gcvP (DJ013_21305).
2) [Protein]-S8-aminomethyldihydrolipoyllysine + Tetrahydrofolate <=> Dihydrolipoylprotein + 5,10-Methylenetetrahydrofolate + Ammonia (R04125, EC 2.1.2.10). Catalysed by glycine cleavage system T protein (aminomethyltransferase): gcvT (DJ013_17080).
3) Dihydrolipoylprotein <=> Lipoylprotein. Dihydrolipoylprotein + NAD+ <=> Lipoylprotein + NADH + H+ (R03815, EC 1.8.1.4). Catalysed by dihydrolipoyl dehydrogenase: lpdA.
4) From the substrate of step 2: Glycine + Tetrahydrofolate => Ammonia + 5,10-Methylenetetrahydrofolate. Glycine + Tetrahydrofolate + NAD+ <=> 5,10-Methylenetetrahydrofolate + Ammonia + CO2 + NADH + H+ (R01221, EC 1.4.1.27). Catalysed by glycine cleavage system P protein (glycine dehydrogenase): gcvP; dihydrolipoyl dehydrogenase: lpdA; glycine cleavage system T protein (aminomethyltransferase): gcvT; glycine cleavage system H protein: gcvH (DJ013_11035).

## Further reactions
* 2-Oxoglutarate + Thiamin diphosphate => 3-Carboxy-1-hydroxypropyl-ThPP. 2-Oxoglutarate + Thiamin diphosphate <=> 3-Carboxy-1-hydroxypropyl-ThPP + CO2 (R00621, EC 1.2.4.2). Catalysed by 2-oxoglutarate dehydrogenase E1 component: DJ013_08170.
* 3-Carboxy-1-hydroxypropyl-ThPP + Enzyme N6-(lipoyl)lysine <=> [Dihydrolipoyllysine-residue succinyltransferase] S-succinyldihydrolipoyllysine + Thiamin diphosphate (R03316, EC 1.2.4.2). Catalysed by 2-oxoglutarate dehydrogenase E1 component: DJ013_08170.
* [Dihydrolipoyllysine-residue succinyltransferase] S-glutaryldihydrolipoyllysine => Enzyme N6-(dihydrolipoyl)lysine + Glutaryl-CoA. Glutaryl-CoA + Enzyme N6-(dihydrolipoyl)lysine <=> CoA + [Dihydrolipoyllysine-residue succinyltransferase] S-glutaryldihydrolipoyllysine (R02571, EC 2.3.1.61). Catalysed by 2-oxoglutarate dehydrogenase E2 component (dihydrolipoamide succinyltransferase): DJ013_03180, DJ013_08165.
* [Dihydrolipoyllysine-residue succinyltransferase] S-succinyldihydrolipoyllysine => Succinyl-CoA + Enzyme N6-(dihydrolipoyl)lysine. Succinyl-CoA + Enzyme N6-(dihydrolipoyl)lysine <=> CoA + [Dihydrolipoyllysine-residue succinyltransferase] S-succinyldihydrolipoyllysine (R02570, EC 2.3.1.61). Catalysed by 2-oxoglutarate dehydrogenase E2 component (dihydrolipoamide succinyltransferase): DJ013_03180, DJ013_08165.

Name of this pathway: Lipoic acid metabolism - Arcticibacterium luteifluviistationis
KEGG pathway als00785
Class: Metabolism > Metabolism of cofactors and vitamins

## Modules complete in this genome
* Glycine cleavage system (M00621)
* Pyruvate oxidation, pyruvate => acetyl-CoA (M00307)
* Lipoic acid biosynthesis, plants and bacteria, octanoyl-ACP => dihydrolipoyl-E2/H (M00881)
